Organism: Mycobacterium heidelbergense. Proteins placed by automatic annotation (unreviewed entries).

Other members. Genes: BST25_22805 (A0A1X0D5A4), BST25_16725 (A0A1X0DGT1), BST25_13690 (A0A1X0DKL9), acpP (BST25_12755, A0A1X0DMY0), BST25_11200 (A0A1X0DNR4), BST25_07150 (A0A1X0DRA2)

Pathway: fatty acid biosynthesis (lipid metabolism) in Mycobacterium heidelbergense.
